Cobalamine/B12 biosynthesis in Geobacillus kaustophilus HTA426

Genome GCF_000009785.1 (Bacilli); 20 of 24 orthologous groups present.

- CysG, Uroporphyrinogen-III C-methyltransferase (COG0007; EC 2.1.1.107): GK_RS02500 (WP_011229917.1, 258 aa), GK_RS09370 (WP_008880165.1, 256 aa)
  uroporphyrinogen III + 2 S-adenosyl-L-methionine = precorrin-2 + 2 S-adenosyl-L-homocysteine + H(+)
- CobF, Precorrin-2 methylase (COG2243; EC 2.1.1.130): GK_RS09405 (WP_011231289.1, 233 aa)
  precorrin-2 + S-adenosyl-L-methionine = precorrin-3A + S-adenosyl-L-homocysteine + H(+)
- CobJ, Precorrin-3B methylase (COG1010; EC 2.1.1.131): GK_RS09435 (WP_193338934.1, 595 aa)
  precorrin-3B + S-adenosyl-L-methionine = precorrin-4 + S-adenosyl-L-homocysteine + 3 H(+)
- CobM, Precorrin-4 methylase (COG2875; EC 2.1.1.133;EC 2.1.1.271): GK_RS09400 (WP_011231288.1, 257 aa)
  precorrin-4 + S-adenosyl-L-methionine = precorrin-5 + S-adenosyl-L-homocysteine; Co-precorrin-4 + S-adenosyl-L-methionine = Co-precorrin-5A + S-adenosyl-L-homocysteine + H(+)
- CobK, Precorrin-6x reductase (COG2099; EC 1.3.1.54): GK_RS09425 (WP_011231293.1, 258 aa)
  precorrin-6B + NADP(+) = precorrin-6A + NADPH + 2 H(+)
- CobL, Precorrin-6B methylase 1 (COG2241; EC 2.1.1.132): GK_RS09410 (WP_011231290.1, 401 aa)
  precorrin-6B + 2 S-adenosyl-L-methionine = precorrin-8X + 2 S-adenosyl-L-homocysteine + CO2 + 3 H(+)
- CobL, Precorrin-6B methylase 2 (COG2242; EC 2.1.1.132): GK_RS09410 (WP_011231290.1, 401 aa)
  precorrin-6B + 2 S-adenosyl-L-methionine = precorrin-8X + 2 S-adenosyl-L-homocysteine + CO2 + 3 H(+)
- CobH, Precorrin-8X methylmutase CbiC/CobH (COG2082; EC 5.4.99.61): GK_RS09420 (WP_011231292.1, 215 aa)
  precorrin-8X + 3 H(+) = hydrogenobyrinate
- CobB, Cobyrinic acid a,c-diamide synthase (COG1797; EC 6.3.5.9;EC6.3.5.11): GK_RS09390 (WP_008880162.1, 454 aa)
  hydrogenobyrinate + 2 L-glutamine + 2 ATP + 2 H2O = hydrogenobyrinate a,c-diamide + 2 L-glutamate + 2 ADP + 2 phosphate + 2 H(+); cob(II)yrinate + 2 L-glutamine + 2 ATP + 2 H2O = cob(II)yrinate a,c diamide + 2 L-glutamate + 2 ADP + 2 phosphate + 2 H(+)
- BtuR, ATP:corrinoid adenosyltransferase (COG2109; EC 2.5.1.17): GK_RS09365 (WP_011231283.1, 181 aa)
  (1) 2 cob(II)alamin + reduced [electron-transfer flavoprotein] + 2 ATP = 2 adenosylcob(III)alamin + 2 triphosphate + oxidized [electron-transfer flavoprotein] + 3 H(+). (2) 2 cob(II)yrinate a,c diamide + reduced [electron-transfer flavoprotein] + 2 ATP = 2 adenosylcob(III)yrinate a,c-diamide + 2 triphosphate + oxidized [electron-transfer flavoprotein] + 3 H(+)
- PduO, Cob(II)alamin adenosyltransferase (COG2096; EC 2.5.1.17): GK_RS11645 (WP_011231740.1, 192 aa)
  (1) 2 cob(II)alamin + reduced [electron-transfer flavoprotein] + 2 ATP = 2 adenosylcob(III)alamin + 2 triphosphate + oxidized [electron-transfer flavoprotein] + 3 H(+). (2) 2 cob(II)yrinate a,c diamide + reduced [electron-transfer flavoprotein] + 2 ATP = 2 adenosylcob(III)yrinate a,c-diamide + 2 triphosphate + oxidized [electron-transfer flavoprotein] + 3 H(+)
- CobQ, Cobyric acid synthase (COG1492; EC 6.3.5.10): GK_RS09385 (WP_011231286.1, 503 aa)
  adenosylcob(III)yrinate a,c-diamide + 4 L-glutamine + 4 ATP + 4 H2O = adenosylcob(III)yrate + 4 L-glutamate + 4 ADP + 4 phosphate + 4 H(+)
- CbiB, Cobalamin biosynthesis protein CobD/CbiB (COG1270; EC 6.3.1.10): GK_RS11675 (WP_011231746.1, 324 aa)
  (1) (R)-1-aminopropan-2-yl phosphate + adenosylcob(III)yrate + ATP = adenosylcob(III)inamide phosphate + ADP + phosphate + H(+). (2) (R)-1-aminopropan-2-ol + adenosylcob(III)yrate + ATP = adenosylcob(III)inamide + ADP + phosphate + H(+)
- CobU, Adenosyl cobinamide kinase/adenosyl cobinamide phosphate guanylyltransferase (COG2087; EC 2.7.7.62;EC 2.7.1.156): GK_RS11650 (WP_011231741.1, 138 aa), GK_RS11665 (WP_011231744.1, 185 aa)
  adenosylcob(III)inamide phosphate + GTP + H(+) = adenosylcob(III)inamide-GDP + diphosphate; (1) adenosylcob(III)inamide + GTP = adenosylcob(III)inamide phosphate + GDP + H(+). (2) adenosylcob(III)inamide + ATP = adenosylcob(III)inamide phosphate + ADP + H(+)
- CobS, Cobalamin synthase CobS (adenosylcobinamide-GDP ribazoletransferase) (COG0368; EC 2.7.8.26): GK_RS11660 (WP_011231743.1, 262 aa)
  (1) alpha-ribazole + adenosylcob(III)inamide-GDP = adenosylcob(III)alamin + GMP + H(+). (2) alpha-ribazole 5'-phosphate + adenosylcob(III)inamide-GDP = adenosylcob(III)alamin 5'-phosphate + GMP + H(+)
- SirB, Sirohydrochlorin ferrochelatase (COG2138; EC 4.99.1.3): GK_RS02495 (WP_011229916.1, 248 aa), GK_RS09430 (WP_011231294.1, 274 aa)
  (1) Co-sirohydrochlorin + 2 H(+) = sirohydrochlorin + Co(2+). (2) Co-precorrin-2 + 3 H(+) = precorrin-2 + Co(2+)
- CbiG, Cobalt-precorrin 5A hydrolase (COG2073; EC 3.7.1.12): GK_RS09395 (WP_008880161.1, 399 aa)
  Co-precorrin-5A + H2O = Co-precorrin-5B + acetaldehyde + H(+)
- CbiD, Cobalt-precorrin-5B methyltransferase (COG1903; EC 2.1.1.195): GK_RS09415 (WP_011231291.1, 372 aa)
  Co-precorrin-5B + S-adenosyl-L-methionine = Co-precorrin-6A + S-adenosyl-L-homocysteine
- CobT, NaMN:DMB phosphoribosyltransferase (COG2038; EC 2.4.2.21): GK_RS09375 (WP_011231284.1, 351 aa)
  5,6-dimethylbenzimidazole + nicotinate beta-D-ribonucleotide = alpha-ribazole 5'-phosphate + nicotinate + H(+)
- CbiZ, Adenosylcobinamide hydrolase (COG1865; EC 3.5.1.90): GK_RS11680 (WP_011231747.1, 490 aa)
  adenosylcob(III)inamide + H2O = (R)-1-aminopropan-2-ol + adenosylcob(III)yrate
Not found in this genome: CobN (COG1429), CobT2 (COG4547), CobY (COG2266), CbiK (COG4822)
